# DNA replication - Oceanicaulis alexandrii
KEGG pathway oax03030
Organism: Oceanicaulis alexandrii (Prokaryotes > Bacteria > Alphaproteobacteria > Oceanicaulis)
Genes are placed on KEGG's reference pathway by orthology. The organism may not use every step.
Only part of this genome's gene assignments is listed here.
Class: Genetic Information Processing > Replication and repair

A complex network of interacting proteins and enzymes is required for DNA replication. Generally, DNA replication follows a multistep enzymatic pathway. At the DNA replication fork, a DNA helicase (DnaB or MCM complex) precedes the DNA synthetic machinery and unwinds the duplex parental DNA in cooperation with the SSB or RPA. On the leading strand, replication occurs continuously in a 5 to 3 direction, whereas on the lagging strand, DNA replication occurs discontinuously by synthesis and joining of short Okazaki fragments. In prokaryotes, the leading strand replication apparatus consists of a DNA polymerase (pol III core), a sliding clamp (beta), and a clamp loader (gamma delta complex). The DNA primase (DnaG) is needed to form RNA primers. Normally, during replication of the lagging-strand DNA template, an RNA primer is removed either by an RNase H or by the 5 to 3 exonuclease activity of DNA pol I, and the DNA ligase joins the Okazaki fragments. In eukaryotes, three DNA polymerases (alpha, delta, and epsilon) have been identified. DNA primase forms a permanent complex with DNA polymerase alpha. PCNA and RFC function as a clamp and a clamp loader. FEN 1 and RNase H1 remove the RNA from the Okazaki fragments and DNA ligase I joins the DNA.

## Genes
- ligA (ABWI01_12885): (GenBank) NAD-dependent DNA ligase LigA [K01972; EC 6.5.1.2]
- ABWI01_02765: replicative DNA helicase [K02314; EC 5.6.2.3]
- dnaG (ABWI01_05235): (GenBank) DNA primase [K02316; EC 2.7.7.101]
- polA (ABWI01_07255): (GenBank) DNA polymerase I [K02335; EC 2.7.7.7]
- dnaE (ABWI01_00875): (GenBank) DNA polymerase III subunit alpha [K02337; EC 2.7.7.7]
- dnaN (ABWI01_09385): (GenBank) DNA polymerase III subunit beta [K02338; EC 2.7.7.7]
- ABWI01_02640: DNA polymerase III subunit chi [K02339; EC 2.7.7.7]
- holA (ABWI01_08880): (GenBank) DNA polymerase III subunit delta [K02340; EC 2.7.7.7]
- ABWI01_01255: DNA polymerase III subunit delta' [K02341; EC 2.7.7.7]
- dnaQ (ABWI01_08970): (GenBank) DNA polymerase III subunit epsilon [K02342; EC 2.7.7.7]
- ABWI01_05670: DNA polymerase III subunit gamma\/tau [K02343; EC 2.7.7.7]
- ssb (ABWI01_14130): single-strand DNA-binding protein [K03111]
- rnhA (ABWI01_04790): (GenBank) ribonuclease HI [K03469; EC 3.1.26.4]
- ABWI01_04675: ribonuclease HII [K03470; EC 3.1.26.4]
